AMDHD2: predicted functional interactions
Reactome functional interaction network. Organism: Homo sapiens.

AMDHD2 has a predicted functional interaction (classifier score) with GNPDA1 (0.92), GNPDA2 (0.92).